Valine, leucine and isoleucine biosynthesis - Aliivibrio fischeri MJ11
KEGG pathway vfm00290
Organism: Aliivibrio fischeri MJ11 (Prokaryotes > Bacteria > other Gammaproteobacteria > Aliivibrio)
Genes are placed on KEGG's reference pathway by orthology. The organism may not use every step.
Class: Metabolism > Amino acid metabolism

Valine/isoleucine biosynthesis, pyruvate => valine / 2-oxobutanoate => isoleucine (module M00019, complete in this genome)
(1) Pyruvate => (S)-2-Acetolactate. (S)-2-Acetolactate + CO2 <=> 2 Pyruvate (R00226, EC 2.2.1.6). Catalysed by acetolactate synthase I/II/III large subunit: ilvB_1 (VFMJ11_2375), ilvB_2 (VFMJ11_2691); acetolactate synthase I/III small subunit: ilvN (VFMJ11_2374); acetolactate synthase II small subunit: VFMJ11_2692.
(2) (S)-2-Acetolactate <=> 3-Hydroxy-3-methyl-2-oxobutanoic acid (R05071, EC 1.1.1.86). Catalysed by ketol-acid reductoisomerase: VFMJ11_2657.
(3) 3-Hydroxy-3-methyl-2-oxobutanoic acid <=> (R)-2,3-Dihydroxy-3-methylbutanoate. (R)-2,3-Dihydroxy-3-methylbutanoate + NADP+ <=> 3-Hydroxy-3-methyl-2-oxobutanoic acid + NADPH + H+ (R04440, EC 1.1.1.86). Catalysed by ketol-acid reductoisomerase: VFMJ11_2657.
* Alternative to steps 2-3: (S)-2-Acetolactate => (R)-2,3-Dihydroxy-3-methylbutanoate. (R)-2,3-Dihydroxy-3-methylbutanoate + NADP+ <=> (S)-2-Acetolactate + NADPH + H+ (R04439, EC 1.1.1.86). Catalysed by ketol-acid reductoisomerase: VFMJ11_2657.
(4) (R)-2,3-Dihydroxy-3-methylbutanoate => 3-Methyl-2-oxobutanoic acid. (R)-2,3-Dihydroxy-3-methylbutanoate <=> 3-Methyl-2-oxobutanoic acid + H2O (R04441, EC 4.2.1.9). Catalysed by dihydroxy-acid dehydratase: ilvD (VFMJ11_2694), VFMJ11_A0041.
(5) 3-Methyl-2-oxobutanoic acid => L-Valine. L-Valine + 2-Oxoglutarate <=> 3-Methyl-2-oxobutanoic acid + L-Glutamate (R01214, EC 2.6.1.42). Catalysed by branched-chain amino acid aminotransferase: ilvE (VFMJ11_2693).
(6) New starting compound: 2-Oxobutanoate => (S)-2-Aceto-2-hydroxybutanoate. Pyruvate + 2-Oxobutanoate <=> (S)-2-Aceto-2-hydroxybutanoate + CO2 (R08648, EC 2.2.1.6). Catalysed by acetolactate synthase I/II/III large subunit: ilvB_1, ilvB_2; acetolactate synthase I/III small subunit: ilvN; acetolactate synthase II small subunit: VFMJ11_2692.
(7) (S)-2-Aceto-2-hydroxybutanoate <=> (R)-3-Hydroxy-3-methyl-2-oxopentanoate (R05069, EC 1.1.1.86). Catalysed by ketol-acid reductoisomerase: VFMJ11_2657.
(8) (R)-3-Hydroxy-3-methyl-2-oxopentanoate <=> (R)-2,3-Dihydroxy-3-methylpentanoate. (R)-2,3-Dihydroxy-3-methylpentanoate + NADP+ <=> (R)-3-Hydroxy-3-methyl-2-oxopentanoate + NADPH + H+ (R05068, EC 1.1.1.86). Catalysed by ketol-acid reductoisomerase: VFMJ11_2657.
(9) (R)-2,3-Dihydroxy-3-methylpentanoate => (S)-3-Methyl-2-oxopentanoic acid. (R)-2,3-Dihydroxy-3-methylpentanoate <=> (S)-3-Methyl-2-oxopentanoic acid + H2O (R05070, EC 4.2.1.9). Catalysed by dihydroxy-acid dehydratase: ilvD, VFMJ11_A0041.
(10) (S)-3-Methyl-2-oxopentanoic acid => L-Isoleucine. L-Isoleucine + 2-Oxoglutarate <=> (S)-3-Methyl-2-oxopentanoic acid + L-Glutamate (R02199, EC 2.6.1.42). Catalysed by branched-chain amino acid aminotransferase: ilvE.

Leucine biosynthesis, 2-oxoisovalerate => 2-oxoisocaproate (module M00432, complete in this genome)
(1) 3-Methyl-2-oxobutanoic acid + Acetyl-CoA => alpha-Isopropylmalate. alpha-Isopropylmalate + CoA <=> Acetyl-CoA + 3-Methyl-2-oxobutanoic acid + H2O (R01213, EC 2.3.3.13). Catalysed by 2-isopropylmalate synthase: leuA (VFMJ11_0283).
(2) alpha-Isopropylmalate <=> (2R,3S)-3-Isopropylmalate. alpha-Isopropylmalate <=> 2-Isopropylmaleate + H2O (R03968, EC 4.2.1.33). Catalysed by 3-isopropylmalate/(R)-2-methylmalate dehydratase large subunit: leuC (VFMJ11_0281); 3-isopropylmalate/(R)-2-methylmalate dehydratase small subunit: leuD (VFMJ11_0280). Then: (2R,3S)-3-Isopropylmalate <=> 2-Isopropylmaleate + H2O (R04001, EC 4.2.1.33). Catalysed by 3-isopropylmalate/(R)-2-methylmalate dehydratase large subunit: leuC; 3-isopropylmalate/(R)-2-methylmalate dehydratase small subunit: leuD.
(3) (2R,3S)-3-Isopropylmalate => 4-Methyl-2-oxopentanoate. (2R,3S)-3-Isopropylmalate + NAD+ <=> (2S)-2-Isopropyl-3-oxosuccinate + NADH + H+ (R04426, EC 1.1.1.85). Catalysed by 3-isopropylmalate dehydrogenase: leuB (VFMJ11_0282). Then: 4-Methyl-2-oxopentanoate + CO2 <=> (2S)-2-Isopropyl-3-oxosuccinate (R01652). Non-enzymatic.

Isoleucine biosynthesis, pyruvate => 2-oxobutanoate (module M00535, partly present)
(1) Pyruvate => (R)-2-Methylmalate. Reaction R07399. No gene is listed for this step.
(2) (R)-2-Methylmalate => 2-Methylmaleate. (R)-2-Methylmalate <=> 2-Methylmaleate + H2O (R03896, EC 4.2.1.35). Catalysed by 3-isopropylmalate/(R)-2-methylmalate dehydratase large subunit: leuC; 3-isopropylmalate/(R)-2-methylmalate dehydratase small subunit: leuD.
(3) 2-Methylmaleate => D-erythro-3-Methylmalate. 2-Methylmaleate + H2O <=> D-erythro-3-Methylmalate (R03898, EC 4.2.1.35). Catalysed by 3-isopropylmalate/(R)-2-methylmalate dehydratase large subunit: leuC; 3-isopropylmalate/(R)-2-methylmalate dehydratase small subunit: leuD.
(4) D-erythro-3-Methylmalate => 2-Oxobutanoate. 2-Oxobutanoate + CO2 + NADH + H+ <=> D-erythro-3-Methylmalate + NAD+ (R00994, EC 1.1.1.85). Catalysed by 3-isopropylmalate dehydrogenase: leuB.

Further reactions
* L-Threonine => 2-Oxobutanoate. L-Threonine <=> 2-Oxobutanoate + Ammonia (R00996, EC 4.3.1.19). Catalysed by threonine dehydratase: ilvA (VFMJ11_2695).
* 3-Methyl-2-oxobutanoic acid <=> L-Valine. L-Valine + Pyruvate <=> 3-Methyl-2-oxobutanoic acid + L-Alanine (R01215, EC 2.6.1.66). Catalysed by valine--pyruvate aminotransferase: VFMJ11_0014; alanine-synthesizing transaminase: VFMJ11_1798.
* L-Leucine <=> 4-Methyl-2-oxopentanoate. L-Leucine + 2-Oxoglutarate <=> 4-Methyl-2-oxopentanoate + L-Glutamate (R01090, EC 2.6.1.42). Catalysed by branched-chain amino acid aminotransferase: ilvE.

Modules complete in this genome
* Valine/isoleucine biosynthesis, pyruvate => valine / 2-oxobutanoate => isoleucine (M00019)
* Isoleucine biosynthesis, threonine => 2-oxobutanoate => isoleucine (M00570)
* Leucine biosynthesis, 2-oxoisovalerate => 2-oxoisocaproate (M00432)
